Tetrahydrofolate biosynthesis in Stentor coeruleus

Class: Cofactor biosynthesis. Proteins placed by automatic annotation (unreviewed entries).

Sub-pathway: 5,6,7,8-tetrahydrofolate from 7,8-dihydrofolate
Step 1 of 1: dihydrofolate reductase (EC 1.5.1.3); thymidylate synthase (EC 2.1.1.45). Genes: SteCoe_17804 (A0A1R2BY73)
  (6S)-5,6,7,8-tetrahydrofolate + NADP(+) = 7,8-dihydrofolate + NADPH + H(+) [RHEA:15009]
  dUMP + (6R)-5,10-methylene-5,6,7,8-tetrahydrofolate = 7,8-dihydrofolate + dTMP [RHEA:12104]
